FMN biosynthesis in Pantoea deleyi

Class: Cofactor biosynthesis. Proteins placed by automatic annotation (unreviewed entries).

Sub-pathway: FMN from riboflavin (ATP route)
Step 1 of 1: riboflavin kinase (EC 2.7.1.26); FAD synthase (EC 2.7.7.2). Genes: ribF (FJW01_08740, A0A506QA87)
  riboflavin + ATP = FMN + ADP + H(+) [RHEA:14357]
  FMN + ATP + H(+) = FAD + diphosphate [RHEA:17237]
